A KEGG organism pathway
Organism: Barnesiella viscericola (Prokaryotes > Bacteria > Bacteroidota > Barnesiella)
Projected from a reference pathway through KEGG orthologs, so not all of it need apply to this organism.
Only part of this genome's gene assignments is listed here.

[Reactions]
Ammonia => L-Glutamine. ATP + L-Glutamate + Ammonia <=> ADP + Orthophosphate + L-Glutamine (R00253, EC 6.3.1.2). Catalysed by glutamine synthetase: BARVI_00320, BARVI_00815.
L-Glutamate <=> Ammonia. L-Glutamate + NADP+ + H2O <=> 2-Oxoglutarate + Ammonia + NADPH + H+ (R00248, EC 1.4.1.13, 1.4.1.4). Catalysed by glutamate dehydrogenase (NADP+): BARVI_02700, BARVI_08755; glutamate synthase (NADPH) large chain: BARVI_00305; glutamate synthase (NADPH) small chain: gltD (BARVI_00310), BARVI_04725.
L-Glutamine => L-Glutamate. 2 L-Glutamate + NADP+ <=> L-Glutamine + 2-Oxoglutarate + NADPH + H+ (R00114, EC 1.4.1.13). Catalysed by glutamate synthase (NADPH) large chain: BARVI_00305; glutamate synthase (NADPH) small chain: gltD, BARVI_04725.
Hydroxylamine => Ammonia. Ammonia + NAD+ + H2O <=> Hydroxylamine + NADH + H+ (R00143, EC 1.7.99.1). Catalysed by hydroxylamine reductase: BARVI_10550.

This pathway is Nitrogen metabolism - Barnesiella viscericola.
KEGG pathway bvs00910
Class: Metabolism > Energy metabolism
